One subsystem of Path2Models BMID000000140528, a genome-scale metabolic model of Drosophila erecta: 19 reactions and 29 genes.
The model assigns no subsystems; reactions are grouped by the KEGG pathway of their KEGG reaction, so a group may be only a fragment of its pathway. Arrows are two-way because the pipeline did not curate directions.

- H2O + cis-aconitate(3-) <-> isocitrate(3-) in the intracellular. isocitrate hydro-lyase (cis-aconitate-forming) (EC 4.2.1.3), encoded by Irp-1A or Irp-1B or mAcon2 or mAcon1.
- H2O + cis-aconitate(3-) <-> citrate in the intracellular. citrate hydro-lyase (cis-aconitate-forming) (EC 4.2.1.3, 4.2.1.4), encoded by Irp-1A or Irp-1B or mAcon2 or mAcon1.
- H2O + acetyl-CoA(4-) + oxaloacetate <-> H(+) + CoA + citrate in the intracellular. acetyl-CoA:oxaloacetate C-acetyltransferase (thioester-hydrolysing) (EC 2.3.3.1, 2.3.3.3, 4.1.3.7), encoded by LOC6553869 or kdn or ATPCL.
- CoA + acetoacetyl-CoA(4-) <-> 2 acetyl-CoA(4-) in the intracellular. Acetyl-CoA:acetyl-CoA C-acetyltransferase (EC 2.3.1.16, 2.3.1.9), encoded by Acat2 or Acat1.
- H(+) + L-glutamine zwitterion + ADP + phosphate <-> NH4(+) + ATP + L-glutamate in the intracellular. L-Glutamate:ammonia ligase (ADP-forming) (EC 6.3.1.2), encoded by Gs2 or Gs1 or GLS.
- 2-oxoglutarate + glycine <-> glyoxylate + L-glutamate in the intracellular. Glycine:2-oxoglutarate aminotransferase (EC 2.6.1.4, 2.6.1.44), encoded by LOC6544107 or Agxt or Daao2.
- L-serine + glyoxylate <-> glycine + 3-hydroxypyruvate in the intracellular. L-Serine:glyoxylate aminotransferase (EC 2.6.1.45), encoded by Agxt.
- (6R)-5,10-methylenetetrahydrofolate + H2O + glycine <-> L-serine + (6S)-5,6,7,8-tetrahydrofolate in the intracellular. 5,10-Methylenetetrahydrofolate:glycine hydroxymethyltransferase (EC 2.1.2.1), encoded by Shmt or LOC6542093.
- glycine + (6S)-5,6,7,8-tetrahydrofolate + NAD(+) <-> NADH(2-) + CO(2) + NH4(+) + (6R)-5,10-methylenetetrahydrofolate in the intracellular. glycine synthase (EC 1.4.4.2, 1.8.1.4, 2.1.2.10), encoded by ppl.
- H(+) + NADH(2-) + oxaloacetate <-> NAD(+) + (S)-malate in the intracellular. (S)-malate:NAD+ oxidoreductase (EC 1.1.1.299, 1.1.1.37, 1.1.1.38), encoded by LOC6545014 or LOC6545015 or Mdh2 or Mdh1.
- H(+) + NADH(2-) + 3-hydroxypyruvate <-> D-glycerate + NAD(+) in the intracellular. D-Glycerate:NAD+ 2-oxidoreductase (EC 1.1.1.26, 1.1.1.29, 1.1.1.79, 1.1.1.81), encoded by LOC6552740.
- H(+) + 3-phospho-D-glycerate + ADP <-> D-glycerate + ATP in the intracellular. ATP:(R)-glycerate 3-phosphotransferase (EC 2.7.1.31), encoded by LOC6542142.
- H(+) + 3-hydroxypyruvate + NADPH <-> D-glycerate + NADP(+) in the intracellular. D-Glycerate:NADP+ 2-oxidoreductase (EC 1.1.1.79, 1.1.1.81, 1.1.1.92), encoded by LOC6552740.
- H(+) + NADPH + glyoxylate <-> glycolate + NADP(+) in the intracellular. glycolate:NADP+ oxidoreductase (EC 1.1.1.26, 1.1.1.79), encoded by LOC6552740 or Hao.
- hydrogen peroxide + glyoxylate <-> glycolate + dioxygen in the intracellular. Glycolate:oxygen 2-oxidoreductase (EC 1.1.3.-, 1.1.3.15), encoded by Hao or LOC6552740.
- H(+) + NADH(2-) + glyoxylate <-> glycolate + NAD(+) in the intracellular. Glycolate:NAD+ oxidoreductase (EC 1.1.1.26, 1.1.1.29, 1.1.1.79), encoded by LOC6552740 or Hao.
- 2 H2O + dioxygen <-> 2 hydrogen peroxide in the intracellular. hydrogen-peroxide:hydrogen-peroxide oxidoreductase (EC 1.11.1.21, 1.11.1.6), encoded by LOC6546065 or LOC6543197.
- 3-hydroxypyruvate <-> 2-hydroxy-3-oxopropanoate in the intracellular. hydroxypyruvate aldose-ketose-isomerase (EC 5.3.1.22), encoded by Gip.
- H(+) + L-kynurenine zwitterion + formate <-> N-formyl-L-kynurenine zwitterion + H2O in the intracellular. N-Formyl-L-kynurenine amidohydrolase (EC 3.5.1.9), encoded by LOC6540930.

Genes: Irp-1A, Irp-1B, mAcon2, mAcon1, LOC6553869, kdn, ATPCL, LOC6545014, LOC6545015, Mdh2, Mdh1, Acat2, Acat1, Gs2, Gs1, GLS, LOC6542142, Agxt, Shmt, LOC6542093, LOC6552740, LOC6544107, Daao2, LOC6540930, Gip, Hao, ppl, LOC6546065, LOC6543197

Subsystem: Glyoxylate and dicarboxylate metabolism